Unassigned in Neisseria meningitidis ATCC 13091
Subsystem of AGORA2 Neisseria meningitidis ATCC 13091, a genome-scale metabolic model of Neisseria meningitidis ATCC 13091, version 2.01. It holds 3 reactions and 2 genes.
Reactions are grouped by the subsystem they have in other AGORA2 strains.

reaction | equation | compartment | EC | gene rule | PMID
r0339: ATP:(R)-Glycerate 3-Phosphotransferase Ec:2.7.1.31 | ATP + D-glycerate => 3-Phospho-D-glycerate + ADP + H+ | cytoplasm | 2.7.1.31 | HMPREF0602_RS109980 | -
r0422: Isocitrate:NADP+ Oxidoreductase (Decarboxylating) Ec:1.1.1.42 | Isocitrate + NADP+ <=> oxalatosuccinate(3-) + H+ + NADPH | cytoplasm | 1.1.1.42 | HMPREF0602_RS108630 | -
r0082: Oxalosuccinate:NADP+ Oxidoreductase (Decarboxylating) Ec:1.1.1.42 | oxalatosuccinate(3-) + H+ => 2-Oxoglutarate + CO2 | cytoplasm | 1.1.1.42 | HMPREF0602_RS108630 | -

Genes: HMPREF0602_RS108630, HMPREF0602_RS109980